superpathway of isoleucine and valine biosynthesis

Organism: Saccharum spontaneum
Source: WildsugarcaneCyc enzyme list, placed on PMN pathways by enzyme name (computationally predicted pathway/genome database)

Steps:
[L-valine biosynthesis]
1. H+ + 2 pyruvate => (S)-2-acetolactate + CO2 (EC 2.2.1.6; ACETOLACTSYN-RXN)
   enzyme: acetolactate synthase, encoded by SSPON.04G0008600-3C, SSPON.04G0011740-2C, SSPON.05G0017090-1A, SSPON.05G0017090-2B, SSPON.05G0017090-3C, SSPON.04G0008600-1A, SSPON.04G0011740-1A, SSPON.04G0008600-2B
2. (S)-2-acetolactate + NADPH + H+ => (2R)-2,3-dihydroxy-3-methylbutanoate + NADP+ (EC 1.1.1.86; ACETOLACTREDUCTOISOM-RXN)
   enzyme: (2R)-2,3-dihydroxy-3-methylbutanoate:NADP+ oxidoreductase (isomerizing), encoded by SSPON.03G0010130-1A, SSPON.03G0010130-2B, SSPON.03G0010130-1P, SSPON.03G0010130-2P, SSPON.03G0010130-3C, SSPON.03G0010130-3P, SSPON.03G0010130-4D
3. (2R)-2,3-dihydroxy-3-methylbutanoate => 3-methyl-2-oxobutanoate + H2O (EC 4.2.1.9; DIHYDROXYISOVALDEHYDRAT-RXN)
   enzyme: 2,3-dihydroxy-isovalerate dehydratase, encoded by SSPON.06G0004460-1A, SSPON.06G0004460-1T, SSPON.06G0004460-1P, SSPON.06G0004460-2B, SSPON.06G0004460-2P, SSPON.06G0004460-3C, SSPON.06G0004460-4D
4. L-glutamate + 3-methyl-2-oxobutanoate <=> L-valine + 2-oxoglutarate (EC 2.6.1.42; BRANCHED-CHAINAMINOTRANSFERVAL-RXN)
   no enzyme is linked to this step in the database
[L-isoleucine biosynthesis I (from threonine)]
5. L-threonine => (Z)-2-aminobutenoate + H2O (RXN-15122)
   enzyme: threonine deaminase, encoded by SSPON.01G0026890-1A, SSPON.01G0026890-1T, SSPON.01G0026890-2C
6. (Z)-2-aminobutenoate => 2-iminobutanoate (RXN-15121; spontaneous)
7. 2-iminobutanoate + H2O => 2-oxobutanoate + ammonium (EC 3.5.99.10; RXN-15123; spontaneous)
   follows step 5
8. H+ + pyruvate + 2-oxobutanoate => (S)-2-aceto-2-hydroxybutanoate + CO2 (EC 2.2.1.6; ACETOOHBUTSYN-RXN)
   no enzyme is linked to this step in the database
   follows step 5
9. H+ + (S)-2-aceto-2-hydroxybutanoate + NADPH => (R)-2,3-dihydroxy-3-methylpentanoate + NADP+ (EC 1.1.1.86; ACETOOHBUTREDUCTOISOM-RXN)
   no enzyme is linked to this step in the database
10. (R)-2,3-dihydroxy-3-methylpentanoate => (3S)-3-methyl-2-oxopentanoate + H2O (EC 4.2.1.9; DIHYDROXYMETVALDEHYDRAT-RXN)
   no enzyme is linked to this step in the database
11. L-glutamate + (3S)-3-methyl-2-oxopentanoate => L-isoleucine + 2-oxoglutarate (EC 2.6.1.42; BRANCHED-CHAINAMINOTRANSFERILEU-RXN)
   no enzyme is linked to this step in the database

Genes (25): SSPON.04G0008600-3C, SSPON.04G0011740-2C, SSPON.05G0017090-1A, SSPON.05G0017090-2B, SSPON.05G0017090-3C, SSPON.04G0008600-1A, SSPON.04G0011740-1A, SSPON.04G0008600-2B, SSPON.03G0010130-1A, SSPON.03G0010130-2B, SSPON.03G0010130-1P, SSPON.03G0010130-2P, SSPON.03G0010130-3C, SSPON.03G0010130-3P, SSPON.03G0010130-4D, SSPON.06G0004460-1A, SSPON.06G0004460-1T, SSPON.06G0004460-1P, SSPON.06G0004460-2B, SSPON.06G0004460-2P, SSPON.06G0004460-3C, SSPON.06G0004460-4D, SSPON.01G0026890-1A, SSPON.01G0026890-1T, SSPON.01G0026890-2C

Identifier: ILE-VAL-PWY
Pathway class: Amino acid families
Sub-pathways: L-isoleucine biosynthesis I (from threonine); L-valine biosynthesis
Evidence in the reference record: computational
